Organism: Davidia involucrata
Source: MapMan bin assignment (PLAZA 5.0)

Genes assigned to this bin (1):
- Dinv37037

MapMan bin: Vesicle trafficking > post-Golgi trafficking > coat protein recruiting > ARF-GTPase activation > class IV ARF-GAP protein
Identifier: 22.3.2.3.4
Parent bin: Vesicle trafficking > post-Golgi trafficking > coat protein recruiting > ARF-GTPase activation
